Organism: Capsicum annuum
Source: MapMan bin assignment (PLAZA 5.0)

Genes assigned to this bin (1):
- CAN.G1333.13

MapMan bin: Protein homeostasis > autophagy > nucleation complexes > complex-II component VPS38/UVRAG
Identifier: 19.3.2.6
Parent bin: Protein homeostasis > autophagy > nucleation complexes
